Tetrahydrofolate biosynthesis in Chryseobacterium oncorhynchi

Class: Cofactor biosynthesis. Proteins placed by automatic annotation (unreviewed entries).

Sub-pathway: 2-amino-4-hydroxy-6-hydroxymethyl-7,8-dihydropteridine diphosphate from 7,8-dihydroneopterin triphosphate
Step 3 of 4: dihydroneopterin aldolase (EC 4.1.2.25). Genes: folB (C1638_014005, A0A316WPR7)
  7,8-dihydroneopterin = 6-hydroxymethyl-7,8-dihydropterin + glycolaldehyde [RHEA:10540]

Sub-pathway: 5,6,7,8-tetrahydrofolate from 7,8-dihydrofolate
Step 1 of 1: dihydrofolate reductase (EC 1.5.1.3). Genes: C1638_017720 (A0A316WMH6)
  (6S)-5,6,7,8-tetrahydrofolate + NADP(+) = 7,8-dihydrofolate + NADPH + H(+) [RHEA:15009]

Not placed at a step:
Other members. Genes: folK (C1638_013790, A0A316WPM3)
